Transport reactions in Oncorhynchus tshawytscha (part 9 of 22)
Subsystem of 74940 (GEMsforTrophicLevels), a genome-scale metabolic model of Oncorhynchus tshawytscha. It holds 3903 reactions and 1238 genes.

1235. HMR_4738
   2-aminoadipate 6-semialdehyde [cytosol] + L-2-aminoadipate [mitochondria] <=> 2-aminoadipate 6-semialdehyde [mitochondria] + L-2-aminoadipate [cytosol]

1236. Transport of L-2-Aminoadipate (L2AADPtr)
   L-2-aminoadipate [extracellular] <=> L-2-aminoadipate [cytosol]

1237. HMR_5442
   ATP [cytosol] + GSH [cytosol] + H2O [cytosol] => ADP [cytosol] + GSH [extracellular] + H+ [cytosol] + Pi [cytosol]
   Genes: ENSOTSG00005014542 or abcc5

1238. HMR_9014
   GSH [cytosol] => GSH [peroxisome]

1239. HMR_1035
   GSH [cytosol] <=> GSH [endoplasmic reticulum]

1240. Utilized Transport (r1493), EC 1.8.1.9
   GSH [cytosol] => GSH [extracellular]
   Evidence: PMID 15845416

1241. HMR_6243
   serotonin [cytosol] <=> serotonin [extracellular]
   Genes: oatx or LOC112228251 or ENSOTSG00005016408 or LOC112250059 or LOC112217435 or LOC112265887 or ENSOTSG00005044408 or slc22a2 or LOC112259374 or ENSOTSG00005047217
   Evidence: PMID 12883891

1242. HMR_6244
   2 K+ [cytosol] + 2 Na+ [extracellular] + serotonin [extracellular] => 2 K+ [extracellular] + 2 Na+ [cytosol] + serotonin [cytosol]
   Genes: LOC112266069 or slc6a4a

1243. HMR 9612 (HMR_9612)
   Na+ [extracellular] + serotonin [extracellular] => Na+ [cytosol] + serotonin [cytosol]

1244. HMR_6241
   noradrenaline [cytosol] <=> noradrenaline [extracellular]
   Genes: oatx or LOC112228251 or ENSOTSG00005016408 or LOC112250059 or LOC112217435 or LOC112265887 or ENSOTSG00005044408 or slc22a2 or LOC112259374 or ENSOTSG00005047217
   Evidence: PMID 12883891

1245. HMR_6242
   2 Na+ [extracellular] + noradrenaline [extracellular] => 2 Na+ [cytosol] + noradrenaline [cytosol]
   Genes: ENSOTSG00005002586 or LOC112236514

1246. HMR_7637
   2 ATP [cytosol] + 2 H2O [cytosol] + 3 noradrenaline [cytosol] => 2 ADP [cytosol] + 2 H+ [cytosol] + 3 noradrenaline [extracellular] + 2 Pi [cytosol]
   Genes: LOC112252958 or LOC112248928 or LOC112254073

1247. HMR 9615 (HMR_9615)
   Na+ [extracellular] + noradrenaline [extracellular] => Na+ [cytosol] + noradrenaline [cytosol]
   Genes: ENSOTSG00005002586 or LOC112236514

1248. Secretion of Noradrenaline  via Secretory Vesicle (ATP Driven) (NRPPHRVESSEC), EC 2.7.7.18
   ATP [cytosol] + H2O [cytosol] + noradrenaline [cytosol] => ADP [cytosol] + H+ [cytosol] + noradrenaline [extracellular] + Pi [cytosol]
   Genes: LOC112252958 or LOC112248928 or LOC112254073
   Evidence: PMID 12827358, 15383652

1249. HMR_1861
   2 ATP [peroxisome] + 2 H2O [peroxisome] + taurochenodeoxycholate [peroxisome] => 2 ADP [peroxisome] + 2 H+ [peroxisome] + 2 Pi [peroxisome] + taurochenodeoxycholate [extracellular]
   Evidence: PMID 15297262, 17416343

1250. Bile Acid Intracellular Transport (TDCHOLAte), EC 4.2.1.17
   taurochenodeoxycholate [extracellular] <=> taurochenodeoxycholate [cytosol]

1251. Bile Acid Intracellular Transport (TDCHOLAtx)
   taurochenodeoxycholate [peroxisome] <=> taurochenodeoxycholate [cytosol]

1252. HMR_4271, EC 1.6.1.1, 1.6.1.2
   NADH [mitochondria] + NADP+ [mitochondria] + H+ [inner mitochondria] => H+ [mitochondria] + NAD+ [mitochondria] + NADPH [mitochondria]
   Genes: nnt
   Evidence: PMID 10216162, 12223207

1253. HMR_9585
   H+ [cytosol] + quinidine [extracellular] => H+ [extracellular] + quinidine [cytosol]
   Genes: slc67a1

1254. HMR_9586
   Mg2+ [extracellular] => Mg2+ [cytosol]
   Genes: LOC112254532 or ENSOTSG00005010346 or slc41a2a or LOC112216944 or LOC112235805

1255. HMR_9587
   Cu2+ [extracellular] => Cu2+ [cytosol]
   Genes: ENSOTSG00005001964 or ENSOTSG00005011404

1256. HMR_0004
   1-acylglycerol-chylomicron pool [extracellular] => 1-acylglycerol-chylomicron pool [cytosol]

1257. HMR 0015 (HMR_0015)
   NEFA blood pool in => 0.0048 (10Z)-heptadecenoic acid + 0.0016 (11Z,14Z)-eicosadienoic acid + 0.0016 (11Z,14Z,17Z)-eicosatrienoic acid + 0.0001 (13Z)-eicosenoic acid + 0.0001 (13Z)-octadecenoic acid + 0.0001 (13Z,16Z)-docosadienoic acid + 0.0001 (4Z,7Z,10Z,13Z,16Z)-DPA + 0.0001 (6Z,9Z)-octadecadienoic acid + 0.0001 (6Z,9Z,12Z,15Z,18Z)-TPA + 0.0001 (6Z,9Z,12Z,15Z,18Z,21Z)-THA + 0.0001 (7Z)-octadecenoic acid + 0.0001 (7Z)-tetradecenoic acid + 0.0001 (9E)-tetradecenoic acid + 0.0001 (9Z,12Z,15Z,18Z)-TTA + 0.0001 (9Z,12Z,15Z,18Z,21Z)-TPA + 0.0001 10,13,16,19-docosatetraenoic acid + 0.0001 10,13,16-docosatriynoic acid + 0.0001 12,15,18,21-tetracosatetraenoic acid + 0.0001 13,16,19-docosatrienoic acid + 0.0001 7-palmitoleic acid + 0.0001 8,11-eicosadienoic acid + 0.0001 9-eicosenoic acid + 0.0001 9-heptadecylenic acid + 0.0017 adrenic acid + 0.0137 arachidonate + 0.0007 behenic acid + 0.0005 cerotic acid + 0.0001 cis-cetoleic acid + 0.0002 cis-erucic acid + 0.0001 cis-gondoic acid + 0.0001 cis-vaccenic acid + 0.0046 DHA + 0.0025 dihomo-gamma-linolenate + 0.0019 DPA + 0.0011 eicosanoate + 0.0001 elaidate + 0.002 EPA + 0.0048 gamma-linolenate + 0.0001 henicosanoic acid + 0.0034 lauric acid + 0.0012 lignocerate + 0.071 linoleate + 0.0005 linolenate + 0.0056 margaric acid + 0.0005 mead acid + 0.0283 myristic acid + 0.0003 nervonic acid + 0.0001 nonadecylic acid + 0.3746 oleate + 0.0001 omega-3-arachidonic acid + 0.2949 palmitate + 0.0686 palmitolate + 0.003 pentadecylic acid + 0.0001 physeteric acid + 0.1031 stearate + 0.0001 stearidonic acid + 0.0002 tricosanoic acid + 0.0001 tridecylic acid + 0.0001 ximenic acid  (extracellular)

1258. HMR 0240 (HMR_0240)
   (10Z)-heptadecenoic acid [extracellular] => (10Z)-heptadecenoic acid [cytosol]
   Genes: ENSOTSG00005000872 or ENSOTSG00005001275 or LOC112229420 or LOC112264446 or LOC112214852 or ENSOTSG00005004312 or ENSOTSG00005004372 or ENSOTSG00005006591 or fabp6 or ENSOTSG00005009169 or ENSOTSG00005009873 or ENSOTSG00005009875 or LOC112248807 or ENSOTSG00005011486 or fabp2 or LOC112238415 or ENSOTSG00005018455 or LOC112237043 or LOC112250134 or LOC112222635 or ENSOTSG00005030393 or LOC112257384 or LOC112264581 or ENSOTSG00005034315 or ENSOTSG00005034510 or ENSOTSG00005037173 or ENSOTSG00005039692 or LOC112235516 or slc27a6 or ENSOTSG00005042627 or LOC112247300 or ENSOTSG00005044844 or LOC112249715 or LOC112262282 or ENSOTSG00005046909 or LOC112267817

1259. HMR 0243 (HMR_0243)
   (10Z)-heptadecenoic acid [cytosol] + ATP [cytosol] + H2O [cytosol] => (10Z)-heptadecenoic acid [extracellular] + ADP [cytosol] + H+ [cytosol] + Pi [cytosol]
   Genes: ENSOTSG00005015678 or LOC112256275 or ENSOTSG00005019325 or abca1b or ENSOTSG00005040583

1260. HMR 0428 (HMR_0428)
   (11Z,14Z)-eicosadienoic acid [extracellular] => (11Z,14Z)-eicosadienoic acid [cytosol]
   Genes: ENSOTSG00005000872 or ENSOTSG00005001275 or LOC112229420 or LOC112264446 or LOC112214852 or ENSOTSG00005004312 or ENSOTSG00005004372 or ENSOTSG00005006591 or fabp6 or ENSOTSG00005009169 or ENSOTSG00005009873 or ENSOTSG00005009875 or LOC112248807 or ENSOTSG00005011486 or fabp2 or LOC112238415 or ENSOTSG00005018455 or LOC112237043 or LOC112250134 or LOC112222635 or ENSOTSG00005030393 or LOC112257384 or LOC112264581 or ENSOTSG00005034315 or ENSOTSG00005034510 or ENSOTSG00005037173 or ENSOTSG00005039692 or LOC112235516 or slc27a6 or ENSOTSG00005042627 or LOC112247300 or ENSOTSG00005044844 or LOC112249715 or LOC112262282 or ENSOTSG00005046909 or LOC112267817

1261. HMR 0431 (HMR_0431)
   (11Z,14Z)-eicosadienoic acid [cytosol] + ATP [cytosol] + H2O [cytosol] => (11Z,14Z)-eicosadienoic acid [extracellular] + ADP [cytosol] + H+ [cytosol] + Pi [cytosol]
   Genes: ENSOTSG00005015678 or LOC112256275 or ENSOTSG00005019325 or abca1b or ENSOTSG00005040583

1262. HMR 0380 (HMR_0380)
   (11Z,14Z,17Z)-eicosatrienoic acid [extracellular] => (11Z,14Z,17Z)-eicosatrienoic acid [cytosol]
   Genes: ENSOTSG00005000872 or ENSOTSG00005001275 or LOC112229420 or LOC112264446 or LOC112214852 or ENSOTSG00005004312 or ENSOTSG00005004372 or ENSOTSG00005006591 or fabp6 or ENSOTSG00005009169 or ENSOTSG00005009873 or ENSOTSG00005009875 or LOC112248807 or ENSOTSG00005011486 or fabp2 or LOC112238415 or ENSOTSG00005018455 or LOC112237043 or LOC112250134 or LOC112222635 or ENSOTSG00005030393 or LOC112257384 or LOC112264581 or ENSOTSG00005034315 or ENSOTSG00005034510 or ENSOTSG00005037173 or ENSOTSG00005039692 or LOC112235516 or slc27a6 or ENSOTSG00005042627 or LOC112247300 or ENSOTSG00005044844 or LOC112249715 or LOC112262282 or ENSOTSG00005046909 or LOC112267817

1263. HMR 0383 (HMR_0383)
   (11Z,14Z,17Z)-eicosatrienoic acid [cytosol] + ATP [cytosol] + H2O [cytosol] => (11Z,14Z,17Z)-eicosatrienoic acid [extracellular] + ADP [cytosol] + H+ [cytosol] + Pi [cytosol]
   Genes: ENSOTSG00005015678 or LOC112256275 or ENSOTSG00005019325 or abca1b or ENSOTSG00005040583

1264. HMR 0288 (HMR_0288)
   (13Z)-eicosenoic acid [extracellular] => (13Z)-eicosenoic acid [cytosol]
   Genes: ENSOTSG00005000872 or ENSOTSG00005001275 or LOC112229420 or LOC112264446 or LOC112214852 or ENSOTSG00005004312 or ENSOTSG00005004372 or ENSOTSG00005006591 or fabp6 or ENSOTSG00005009169 or ENSOTSG00005009873 or ENSOTSG00005009875 or LOC112248807 or ENSOTSG00005011486 or fabp2 or LOC112238415 or ENSOTSG00005018455 or LOC112237043 or LOC112250134 or LOC112222635 or ENSOTSG00005030393 or LOC112257384 or LOC112264581 or ENSOTSG00005034315 or ENSOTSG00005034510 or ENSOTSG00005037173 or ENSOTSG00005039692 or LOC112235516 or slc27a6 or ENSOTSG00005042627 or LOC112247300 or ENSOTSG00005044844 or LOC112249715 or LOC112262282 or ENSOTSG00005046909 or LOC112267817

1265. HMR 0291 (HMR_0291)
   (13Z)-eicosenoic acid [cytosol] + ATP [cytosol] + H2O [cytosol] => (13Z)-eicosenoic acid [extracellular] + ADP [cytosol] + H+ [cytosol] + Pi [cytosol]
   Genes: ENSOTSG00005015678 or LOC112256275 or ENSOTSG00005019325 or abca1b or ENSOTSG00005040583

1266. HMR 0254 (HMR_0254)
   (13Z)-octadecenoic acid [extracellular] => (13Z)-octadecenoic acid [cytosol]
   Genes: ENSOTSG00005000872 or ENSOTSG00005001275 or LOC112229420 or LOC112264446 or LOC112214852 or ENSOTSG00005004312 or ENSOTSG00005004372 or ENSOTSG00005006591 or fabp6 or ENSOTSG00005009169 or ENSOTSG00005009873 or ENSOTSG00005009875 or LOC112248807 or ENSOTSG00005011486 or fabp2 or LOC112238415 or ENSOTSG00005018455 or LOC112237043 or LOC112250134 or LOC112222635 or ENSOTSG00005030393 or LOC112257384 or LOC112264581 or ENSOTSG00005034315 or ENSOTSG00005034510 or ENSOTSG00005037173 or ENSOTSG00005039692 or LOC112235516 or slc27a6 or ENSOTSG00005042627 or LOC112247300 or ENSOTSG00005044844 or LOC112249715 or LOC112262282 or ENSOTSG00005046909 or LOC112267817

1267. HMR 0257 (HMR_0257)
   (13Z)-octadecenoic acid [cytosol] + ATP [cytosol] + H2O [cytosol] => (13Z)-octadecenoic acid [extracellular] + ADP [cytosol] + H+ [cytosol] + Pi [cytosol]
   Genes: ENSOTSG00005015678 or LOC112256275 or ENSOTSG00005019325 or abca1b or ENSOTSG00005040583

1268. HMR 0432 (HMR_0432)
   (13Z,16Z)-docosadienoic acid [extracellular] => (13Z,16Z)-docosadienoic acid [cytosol]
   Genes: ENSOTSG00005000872 or ENSOTSG00005001275 or LOC112229420 or LOC112264446 or LOC112214852 or ENSOTSG00005004312 or ENSOTSG00005004372 or ENSOTSG00005006591 or fabp6 or ENSOTSG00005009169 or ENSOTSG00005009873 or ENSOTSG00005009875 or LOC112248807 or ENSOTSG00005011486 or fabp2 or LOC112238415 or ENSOTSG00005018455 or LOC112237043 or LOC112250134 or LOC112222635 or ENSOTSG00005030393 or LOC112257384 or LOC112264581 or ENSOTSG00005034315 or ENSOTSG00005034510 or ENSOTSG00005037173 or ENSOTSG00005039692 or LOC112235516 or slc27a6 or ENSOTSG00005042627 or LOC112247300 or ENSOTSG00005044844 or LOC112249715 or LOC112262282 or ENSOTSG00005046909 or LOC112267817

1269. HMR 0435 (HMR_0435)
   (13Z,16Z)-docosadienoic acid [cytosol] + ATP [cytosol] + H2O [cytosol] => (13Z,16Z)-docosadienoic acid [extracellular] + ADP [cytosol] + H+ [cytosol] + Pi [cytosol]
   Genes: ENSOTSG00005015678 or LOC112256275 or ENSOTSG00005019325 or abca1b or ENSOTSG00005040583

1270. HMR_0424
   (4Z,7Z,10Z,13Z,16Z)-DPA [extracellular] => (4Z,7Z,10Z,13Z,16Z)-DPA [cytosol]
   Genes: ENSOTSG00005000872 or ENSOTSG00005001275 or LOC112229420 or LOC112264446 or LOC112214852 or ENSOTSG00005004312 or ENSOTSG00005004372 or ENSOTSG00005006591 or fabp6 or ENSOTSG00005009169 or ENSOTSG00005009873 or ENSOTSG00005009875 or LOC112248807 or ENSOTSG00005011486 or fabp2 or LOC112238415 or ENSOTSG00005018455 or LOC112237043 or LOC112250134 or LOC112222635 or ENSOTSG00005030393 or LOC112257384 or LOC112264581 or ENSOTSG00005034315 or ENSOTSG00005034510 or ENSOTSG00005037173 or ENSOTSG00005039692 or LOC112235516 or slc27a6 or ENSOTSG00005042627 or LOC112247300 or ENSOTSG00005044844 or LOC112249715 or LOC112262282 or ENSOTSG00005046909 or LOC112267817

1271. HMR 0427 (HMR_0427)
   (4Z,7Z,10Z,13Z,16Z)-DPA [cytosol] + ATP [cytosol] + H2O [cytosol] => (4Z,7Z,10Z,13Z,16Z)-DPA [extracellular] + ADP [cytosol] + H+ [cytosol] + Pi [cytosol]
   Genes: ENSOTSG00005015678 or LOC112256275 or ENSOTSG00005019325 or abca1b or ENSOTSG00005040583

1272. HMR_0274
   (6Z,9Z)-octadecadienoic acid [extracellular] => (6Z,9Z)-octadecadienoic acid [cytosol]
   Genes: ENSOTSG00005000872 or ENSOTSG00005001275 or LOC112229420 or LOC112264446 or LOC112214852 or ENSOTSG00005004312 or ENSOTSG00005004372 or ENSOTSG00005006591 or fabp6 or ENSOTSG00005009169 or ENSOTSG00005009873 or ENSOTSG00005009875 or LOC112248807 or ENSOTSG00005011486 or fabp2 or LOC112238415 or ENSOTSG00005018455 or LOC112237043 or LOC112250134 or LOC112222635 or ENSOTSG00005030393 or LOC112257384 or LOC112264581 or ENSOTSG00005034315 or ENSOTSG00005034510 or ENSOTSG00005037173 or ENSOTSG00005039692 or LOC112235516 or slc27a6 or ENSOTSG00005042627 or LOC112247300 or ENSOTSG00005044844 or LOC112249715 or LOC112262282 or ENSOTSG00005046909 or LOC112267817

1273. HMR 0277 (HMR_0277)
   (6Z,9Z)-octadecadienoic acid [cytosol] + ATP [cytosol] + H2O [cytosol] => (6Z,9Z)-octadecadienoic acid [extracellular] + ADP [cytosol] + H+ [cytosol] + Pi [cytosol]
   Genes: ENSOTSG00005015678 or LOC112256275 or ENSOTSG00005019325 or abca1b or ENSOTSG00005040583

1274. HMR_0420
   (6Z,9Z,12Z,15Z,18Z)-TPA [extracellular] => (6Z,9Z,12Z,15Z,18Z)-TPA [cytosol]
   Genes: ENSOTSG00005000872 or ENSOTSG00005001275 or LOC112229420 or LOC112264446 or LOC112214852 or ENSOTSG00005004312 or ENSOTSG00005004372 or ENSOTSG00005006591 or fabp6 or ENSOTSG00005009169 or ENSOTSG00005009873 or ENSOTSG00005009875 or LOC112248807 or ENSOTSG00005011486 or fabp2 or LOC112238415 or ENSOTSG00005018455 or LOC112237043 or LOC112250134 or LOC112222635 or ENSOTSG00005030393 or LOC112257384 or LOC112264581 or ENSOTSG00005034315 or ENSOTSG00005034510 or ENSOTSG00005037173 or ENSOTSG00005039692 or LOC112235516 or slc27a6 or ENSOTSG00005042627 or LOC112247300 or ENSOTSG00005044844 or LOC112249715 or LOC112262282 or ENSOTSG00005046909 or LOC112267817

1275. HMR 0423 (HMR_0423)
   (6Z,9Z,12Z,15Z,18Z)-TPA [cytosol] + ATP [cytosol] + H2O [cytosol] => (6Z,9Z,12Z,15Z,18Z)-TPA [extracellular] + ADP [cytosol] + H+ [cytosol] + Pi [cytosol]
   Genes: ENSOTSG00005015678 or LOC112256275 or ENSOTSG00005019325 or abca1b or ENSOTSG00005040583

1276. HMR_0372
   (6Z,9Z,12Z,15Z,18Z,21Z)-THA [extracellular] => (6Z,9Z,12Z,15Z,18Z,21Z)-THA [cytosol]
   Genes: ENSOTSG00005000872 or ENSOTSG00005001275 or LOC112229420 or LOC112264446 or LOC112214852 or ENSOTSG00005004312 or ENSOTSG00005004372 or ENSOTSG00005006591 or fabp6 or ENSOTSG00005009169 or ENSOTSG00005009873 or ENSOTSG00005009875 or LOC112248807 or ENSOTSG00005011486 or fabp2 or LOC112238415 or ENSOTSG00005018455 or LOC112237043 or LOC112250134 or LOC112222635 or ENSOTSG00005030393 or LOC112257384 or LOC112264581 or ENSOTSG00005034315 or ENSOTSG00005034510 or ENSOTSG00005037173 or ENSOTSG00005039692 or LOC112235516 or slc27a6 or ENSOTSG00005042627 or LOC112247300 or ENSOTSG00005044844 or LOC112249715 or LOC112262282 or ENSOTSG00005046909 or LOC112267817

1277. HMR 0375 (HMR_0375)
   (6Z,9Z,12Z,15Z,18Z,21Z)-THA [cytosol] + ATP [cytosol] + H2O [cytosol] => (6Z,9Z,12Z,15Z,18Z,21Z)-THA [extracellular] + ADP [cytosol] + H+ [cytosol] + Pi [cytosol]
   Genes: ENSOTSG00005015678 or LOC112256275 or ENSOTSG00005019325 or abca1b or ENSOTSG00005040583

1278. HMR 0270 (HMR_0270)
   (7Z)-octadecenoic acid [extracellular] => (7Z)-octadecenoic acid [cytosol]
   Genes: ENSOTSG00005000872 or ENSOTSG00005001275 or LOC112229420 or LOC112264446 or LOC112214852 or ENSOTSG00005004312 or ENSOTSG00005004372 or ENSOTSG00005006591 or fabp6 or ENSOTSG00005009169 or ENSOTSG00005009873 or ENSOTSG00005009875 or LOC112248807 or ENSOTSG00005011486 or fabp2 or LOC112238415 or ENSOTSG00005018455 or LOC112237043 or LOC112250134 or LOC112222635 or ENSOTSG00005030393 or LOC112257384 or LOC112264581 or ENSOTSG00005034315 or ENSOTSG00005034510 or ENSOTSG00005037173 or ENSOTSG00005039692 or LOC112235516 or slc27a6 or ENSOTSG00005042627 or LOC112247300 or ENSOTSG00005044844 or LOC112249715 or LOC112262282 or ENSOTSG00005046909 or LOC112267817

1279. HMR 0273 (HMR_0273)
   (7Z)-octadecenoic acid [cytosol] + ATP [cytosol] + H2O [cytosol] => (7Z)-octadecenoic acid [extracellular] + ADP [cytosol] + H+ [cytosol] + Pi [cytosol]
   Genes: ENSOTSG00005015678 or LOC112256275 or ENSOTSG00005019325 or abca1b or ENSOTSG00005040583

1280. HMR 0203 (HMR_0203)
   (7Z)-tetradecenoic acid [extracellular] => (7Z)-tetradecenoic acid [cytosol]
   Genes: ENSOTSG00005000872 or ENSOTSG00005001275 or LOC112229420 or LOC112264446 or LOC112214852 or ENSOTSG00005004312 or ENSOTSG00005004372 or ENSOTSG00005006591 or fabp6 or ENSOTSG00005009169 or ENSOTSG00005009873 or ENSOTSG00005009875 or LOC112248807 or ENSOTSG00005011486 or fabp2 or LOC112238415 or ENSOTSG00005018455 or LOC112237043 or LOC112250134 or LOC112222635 or ENSOTSG00005030393 or LOC112257384 or LOC112264581 or ENSOTSG00005034315 or ENSOTSG00005034510 or ENSOTSG00005037173 or ENSOTSG00005039692 or LOC112235516 or slc27a6 or ENSOTSG00005042627 or LOC112247300 or ENSOTSG00005044844 or LOC112249715 or LOC112262282 or ENSOTSG00005046909 or LOC112267817

1281. HMR 0207 (HMR_0207)
   (7Z)-tetradecenoic acid [cytosol] + ATP [cytosol] + H2O [cytosol] => (7Z)-tetradecenoic acid [extracellular] + ADP [cytosol] + H+ [cytosol] + Pi [cytosol]
   Genes: ENSOTSG00005015678 or LOC112256275 or ENSOTSG00005019325 or abca1b or ENSOTSG00005040583

1282. HMR_0199
   (9E)-tetradecenoic acid [extracellular] => (9E)-tetradecenoic acid [cytosol]
   Genes: ENSOTSG00005000872 or ENSOTSG00005001275 or LOC112229420 or LOC112264446 or LOC112214852 or ENSOTSG00005004312 or ENSOTSG00005004372 or ENSOTSG00005006591 or fabp6 or ENSOTSG00005009169 or ENSOTSG00005009873 or ENSOTSG00005009875 or LOC112248807 or ENSOTSG00005011486 or fabp2 or LOC112238415 or ENSOTSG00005018455 or LOC112237043 or LOC112250134 or LOC112222635 or ENSOTSG00005030393 or LOC112257384 or LOC112264581 or ENSOTSG00005034315 or ENSOTSG00005034510 or ENSOTSG00005037173 or ENSOTSG00005039692 or LOC112235516 or slc27a6 or ENSOTSG00005042627 or LOC112247300 or ENSOTSG00005044844 or LOC112249715 or LOC112262282 or ENSOTSG00005046909 or LOC112267817

1283. HMR_0202
   (9E)-tetradecenoic acid [cytosol] + ATP [cytosol] + H2O [cytosol] => (9E)-tetradecenoic acid [extracellular] + ADP [cytosol] + H+ [cytosol] + Pi [cytosol]
   Genes: ENSOTSG00005015678 or LOC112256275 or ENSOTSG00005019325 or abca1b or ENSOTSG00005040583

1284. HMR_0416
   (9Z,12Z,15Z,18Z)-TTA [extracellular] => (9Z,12Z,15Z,18Z)-TTA [cytosol]
   Genes: ENSOTSG00005000872 or ENSOTSG00005001275 or LOC112229420 or LOC112264446 or LOC112214852 or ENSOTSG00005004312 or ENSOTSG00005004372 or ENSOTSG00005006591 or fabp6 or ENSOTSG00005009169 or ENSOTSG00005009873 or ENSOTSG00005009875 or LOC112248807 or ENSOTSG00005011486 or fabp2 or LOC112238415 or ENSOTSG00005018455 or LOC112237043 or LOC112250134 or LOC112222635 or ENSOTSG00005030393 or LOC112257384 or LOC112264581 or ENSOTSG00005034315 or ENSOTSG00005034510 or ENSOTSG00005037173 or ENSOTSG00005039692 or LOC112235516 or slc27a6 or ENSOTSG00005042627 or LOC112247300 or ENSOTSG00005044844 or LOC112249715 or LOC112262282 or ENSOTSG00005046909 or LOC112267817

1285. HMR 0419 (HMR_0419)
   (9Z,12Z,15Z,18Z)-TTA [cytosol] + ATP [cytosol] + H2O [cytosol] => (9Z,12Z,15Z,18Z)-TTA [extracellular] + ADP [cytosol] + H+ [cytosol] + Pi [cytosol]
   Genes: ENSOTSG00005015678 or LOC112256275 or ENSOTSG00005019325 or abca1b or ENSOTSG00005040583

1286. HMR_0368
   (9Z,12Z,15Z,18Z,21Z)-TPA [extracellular] => (9Z,12Z,15Z,18Z,21Z)-TPA [cytosol]
   Genes: ENSOTSG00005000872 or ENSOTSG00005001275 or LOC112229420 or LOC112264446 or LOC112214852 or ENSOTSG00005004312 or ENSOTSG00005004372 or ENSOTSG00005006591 or fabp6 or ENSOTSG00005009169 or ENSOTSG00005009873 or ENSOTSG00005009875 or LOC112248807 or ENSOTSG00005011486 or fabp2 or LOC112238415 or ENSOTSG00005018455 or LOC112237043 or LOC112250134 or LOC112222635 or ENSOTSG00005030393 or LOC112257384 or LOC112264581 or ENSOTSG00005034315 or ENSOTSG00005034510 or ENSOTSG00005037173 or ENSOTSG00005039692 or LOC112235516 or slc27a6 or ENSOTSG00005042627 or LOC112247300 or ENSOTSG00005044844 or LOC112249715 or LOC112262282 or ENSOTSG00005046909 or LOC112267817

1287. HMR 0371 (HMR_0371)
   (9Z,12Z,15Z,18Z,21Z)-TPA [cytosol] + ATP [cytosol] + H2O [cytosol] => (9Z,12Z,15Z,18Z,21Z)-TPA [extracellular] + ADP [cytosol] + H+ [cytosol] + Pi [cytosol]
   Genes: ENSOTSG00005015678 or LOC112256275 or ENSOTSG00005019325 or abca1b or ENSOTSG00005040583

1288. HMR 0388 (HMR_0388)
   10,13,16,19-docosatetraenoic acid [extracellular] => 10,13,16,19-docosatetraenoic acid [cytosol]
   Genes: ENSOTSG00005000872 or ENSOTSG00005001275 or LOC112229420 or LOC112264446 or LOC112214852 or ENSOTSG00005004312 or ENSOTSG00005004372 or ENSOTSG00005006591 or fabp6 or ENSOTSG00005009169 or ENSOTSG00005009873 or ENSOTSG00005009875 or LOC112248807 or ENSOTSG00005011486 or fabp2 or LOC112238415 or ENSOTSG00005018455 or LOC112237043 or LOC112250134 or LOC112222635 or ENSOTSG00005030393 or LOC112257384 or LOC112264581 or ENSOTSG00005034315 or ENSOTSG00005034510 or ENSOTSG00005037173 or ENSOTSG00005039692 or LOC112235516 or slc27a6 or ENSOTSG00005042627 or LOC112247300 or ENSOTSG00005044844 or LOC112249715 or LOC112262282 or ENSOTSG00005046909 or LOC112267817

1289. HMR 0391 (HMR_0391)
   10,13,16,19-docosatetraenoic acid [cytosol] + ATP [cytosol] + H2O [cytosol] => 10,13,16,19-docosatetraenoic acid [extracellular] + ADP [cytosol] + H+ [cytosol] + Pi [cytosol]
   Genes: ENSOTSG00005015678 or LOC112256275 or ENSOTSG00005019325 or abca1b or ENSOTSG00005040583

1290. HMR 0436 (HMR_0436)
   10,13,16-docosatriynoic acid [extracellular] => 10,13,16-docosatriynoic acid [cytosol]
   Genes: ENSOTSG00005000872 or ENSOTSG00005001275 or LOC112229420 or LOC112264446 or LOC112214852 or ENSOTSG00005004312 or ENSOTSG00005004372 or ENSOTSG00005006591 or fabp6 or ENSOTSG00005009169 or ENSOTSG00005009873 or ENSOTSG00005009875 or LOC112248807 or ENSOTSG00005011486 or fabp2 or LOC112238415 or ENSOTSG00005018455 or LOC112237043 or LOC112250134 or LOC112222635 or ENSOTSG00005030393 or LOC112257384 or LOC112264581 or ENSOTSG00005034315 or ENSOTSG00005034510 or ENSOTSG00005037173 or ENSOTSG00005039692 or LOC112235516 or slc27a6 or ENSOTSG00005042627 or LOC112247300 or ENSOTSG00005044844 or LOC112249715 or LOC112262282 or ENSOTSG00005046909 or LOC112267817

1291. HMR 0439 (HMR_0439)
   10,13,16-docosatriynoic acid [cytosol] + ATP [cytosol] + H2O [cytosol] => 10,13,16-docosatriynoic acid [extracellular] + ADP [cytosol] + H+ [cytosol] + Pi [cytosol]
   Genes: ENSOTSG00005015678 or LOC112256275 or ENSOTSG00005019325 or abca1b or ENSOTSG00005040583

1292. HMR 0392 (HMR_0392)
   12,15,18,21-tetracosatetraenoic acid [extracellular] => 12,15,18,21-tetracosatetraenoic acid [cytosol]
   Genes: ENSOTSG00005000872 or ENSOTSG00005001275 or LOC112229420 or LOC112264446 or LOC112214852 or ENSOTSG00005004312 or ENSOTSG00005004372 or ENSOTSG00005006591 or fabp6 or ENSOTSG00005009169 or ENSOTSG00005009873 or ENSOTSG00005009875 or LOC112248807 or ENSOTSG00005011486 or fabp2 or LOC112238415 or ENSOTSG00005018455 or LOC112237043 or LOC112250134 or LOC112222635 or ENSOTSG00005030393 or LOC112257384 or LOC112264581 or ENSOTSG00005034315 or ENSOTSG00005034510 or ENSOTSG00005037173 or ENSOTSG00005039692 or LOC112235516 or slc27a6 or ENSOTSG00005042627 or LOC112247300 or ENSOTSG00005044844 or LOC112249715 or LOC112262282 or ENSOTSG00005046909 or LOC112267817

1293. HMR 0395 (HMR_0395)
   12,15,18,21-tetracosatetraenoic acid [cytosol] + ATP [cytosol] + H2O [cytosol] => 12,15,18,21-tetracosatetraenoic acid [extracellular] + ADP [cytosol] + H+ [cytosol] + Pi [cytosol]
   Genes: ENSOTSG00005015678 or LOC112256275 or ENSOTSG00005019325 or abca1b or ENSOTSG00005040583

1294. HMR 0384 (HMR_0384)
   13,16,19-docosatrienoic acid [extracellular] => 13,16,19-docosatrienoic acid [cytosol]
   Genes: ENSOTSG00005000872 or ENSOTSG00005001275 or LOC112229420 or LOC112264446 or LOC112214852 or ENSOTSG00005004312 or ENSOTSG00005004372 or ENSOTSG00005006591 or fabp6 or ENSOTSG00005009169 or ENSOTSG00005009873 or ENSOTSG00005009875 or LOC112248807 or ENSOTSG00005011486 or fabp2 or LOC112238415 or ENSOTSG00005018455 or LOC112237043 or LOC112250134 or LOC112222635 or ENSOTSG00005030393 or LOC112257384 or LOC112264581 or ENSOTSG00005034315 or ENSOTSG00005034510 or ENSOTSG00005037173 or ENSOTSG00005039692 or LOC112235516 or slc27a6 or ENSOTSG00005042627 or LOC112247300 or ENSOTSG00005044844 or LOC112249715 or LOC112262282 or ENSOTSG00005046909 or LOC112267817

1295. HMR 0387 (HMR_0387)
   13,16,19-docosatrienoic acid [cytosol] + ATP [cytosol] + H2O [cytosol] => 13,16,19-docosatrienoic acid [extracellular] + ADP [cytosol] + H+ [cytosol] + Pi [cytosol]
   Genes: ENSOTSG00005015678 or LOC112256275 or ENSOTSG00005019325 or abca1b or ENSOTSG00005040583

1296. HMR 0232 (HMR_0232)
   7-palmitoleic acid [extracellular] => 7-palmitoleic acid [cytosol]
   Genes: ENSOTSG00005000872 or ENSOTSG00005001275 or LOC112229420 or LOC112264446 or LOC112214852 or ENSOTSG00005004312 or ENSOTSG00005004372 or ENSOTSG00005006591 or fabp6 or ENSOTSG00005009169 or ENSOTSG00005009873 or ENSOTSG00005009875 or LOC112248807 or ENSOTSG00005011486 or fabp2 or LOC112238415 or ENSOTSG00005018455 or LOC112237043 or LOC112250134 or LOC112222635 or ENSOTSG00005030393 or LOC112257384 or LOC112264581 or ENSOTSG00005034315 or ENSOTSG00005034510 or ENSOTSG00005037173 or ENSOTSG00005039692 or LOC112235516 or slc27a6 or ENSOTSG00005042627 or LOC112247300 or ENSOTSG00005044844 or LOC112249715 or LOC112262282 or ENSOTSG00005046909 or LOC112267817

1297. HMR 0235 (HMR_0235)
   7-palmitoleic acid [cytosol] + ATP [cytosol] + H2O [cytosol] => 7-palmitoleic acid [extracellular] + ADP [cytosol] + H+ [cytosol] + Pi [cytosol]
   Genes: ENSOTSG00005015678 or LOC112256275 or ENSOTSG00005019325 or abca1b or ENSOTSG00005040583

1298. HMR 0300 (HMR_0300)
   8,11-eicosadienoic acid [extracellular] => 8,11-eicosadienoic acid [cytosol]
   Genes: ENSOTSG00005000872 or ENSOTSG00005001275 or LOC112229420 or LOC112264446 or LOC112214852 or ENSOTSG00005004312 or ENSOTSG00005004372 or ENSOTSG00005006591 or fabp6 or ENSOTSG00005009169 or ENSOTSG00005009873 or ENSOTSG00005009875 or LOC112248807 or ENSOTSG00005011486 or fabp2 or LOC112238415 or ENSOTSG00005018455 or LOC112237043 or LOC112250134 or LOC112222635 or ENSOTSG00005030393 or LOC112257384 or LOC112264581 or ENSOTSG00005034315 or ENSOTSG00005034510 or ENSOTSG00005037173 or ENSOTSG00005039692 or LOC112235516 or slc27a6 or ENSOTSG00005042627 or LOC112247300 or ENSOTSG00005044844 or LOC112249715 or LOC112262282 or ENSOTSG00005046909 or LOC112267817

1299. HMR 0303 (HMR_0303)
   8,11-eicosadienoic acid [cytosol] + ATP [cytosol] + H2O [cytosol] => 8,11-eicosadienoic acid [extracellular] + ADP [cytosol] + H+ [cytosol] + Pi [cytosol]
   Genes: ENSOTSG00005015678 or LOC112256275 or ENSOTSG00005019325 or abca1b or ENSOTSG00005040583

1300. HMR 0296 (HMR_0296)
   9-eicosenoic acid [extracellular] => 9-eicosenoic acid [cytosol]
   Genes: ENSOTSG00005000872 or ENSOTSG00005001275 or LOC112229420 or LOC112264446 or LOC112214852 or ENSOTSG00005004312 or ENSOTSG00005004372 or ENSOTSG00005006591 or fabp6 or ENSOTSG00005009169 or ENSOTSG00005009873 or ENSOTSG00005009875 or LOC112248807 or ENSOTSG00005011486 or fabp2 or LOC112238415 or ENSOTSG00005018455 or LOC112237043 or LOC112250134 or LOC112222635 or ENSOTSG00005030393 or LOC112257384 or LOC112264581 or ENSOTSG00005034315 or ENSOTSG00005034510 or ENSOTSG00005037173 or ENSOTSG00005039692 or LOC112235516 or slc27a6 or ENSOTSG00005042627 or LOC112247300 or ENSOTSG00005044844 or LOC112249715 or LOC112262282 or ENSOTSG00005046909 or LOC112267817

1301. HMR 0299 (HMR_0299)
   9-eicosenoic acid [cytosol] + ATP [cytosol] + H2O [cytosol] => 9-eicosenoic acid [extracellular] + ADP [cytosol] + H+ [cytosol] + Pi [cytosol]
   Genes: ENSOTSG00005015678 or LOC112256275 or ENSOTSG00005019325 or abca1b or ENSOTSG00005040583

1302. HMR 0244 (HMR_0244)
   9-heptadecylenic acid [extracellular] => 9-heptadecylenic acid [cytosol]
   Genes: ENSOTSG00005000872 or ENSOTSG00005001275 or LOC112229420 or LOC112264446 or LOC112214852 or ENSOTSG00005004312 or ENSOTSG00005004372 or ENSOTSG00005006591 or fabp6 or ENSOTSG00005009169 or ENSOTSG00005009873 or ENSOTSG00005009875 or LOC112248807 or ENSOTSG00005011486 or fabp2 or LOC112238415 or ENSOTSG00005018455 or LOC112237043 or LOC112250134 or LOC112222635 or ENSOTSG00005030393 or LOC112257384 or LOC112264581 or ENSOTSG00005034315 or ENSOTSG00005034510 or ENSOTSG00005037173 or ENSOTSG00005039692 or LOC112235516 or slc27a6 or ENSOTSG00005042627 or LOC112247300 or ENSOTSG00005044844 or LOC112249715 or LOC112262282 or ENSOTSG00005046909 or LOC112267817

1303. HMR 0247 (HMR_0247)
   9-heptadecylenic acid [cytosol] + ATP [cytosol] + H2O [cytosol] => 9-heptadecylenic acid [extracellular] + ADP [cytosol] + H+ [cytosol] + Pi [cytosol]
   Genes: ENSOTSG00005015678 or LOC112256275 or ENSOTSG00005019325 or abca1b or ENSOTSG00005040583

1304. HMR_0412
   adrenic acid [extracellular] => adrenic acid [cytosol]
   Genes: ENSOTSG00005000872 or ENSOTSG00005001275 or LOC112229420 or LOC112264446 or LOC112214852 or ENSOTSG00005004312 or ENSOTSG00005004372 or ENSOTSG00005006591 or fabp6 or ENSOTSG00005009169 or ENSOTSG00005009873 or ENSOTSG00005009875 or LOC112248807 or ENSOTSG00005011486 or fabp2 or LOC112238415 or ENSOTSG00005018455 or LOC112237043 or LOC112250134 or LOC112222635 or ENSOTSG00005030393 or LOC112257384 or LOC112264581 or ENSOTSG00005034315 or ENSOTSG00005034510 or ENSOTSG00005037173 or ENSOTSG00005039692 or LOC112235516 or slc27a6 or ENSOTSG00005042627 or LOC112247300 or ENSOTSG00005044844 or LOC112249715 or LOC112262282 or ENSOTSG00005046909 or LOC112267817

1305. HMR 0415 (HMR_0415)
   adrenic acid [cytosol] + ATP [cytosol] + H2O [cytosol] => ADP [cytosol] + adrenic acid [extracellular] + H+ [cytosol] + Pi [cytosol]
   Genes: ENSOTSG00005015678 or LOC112256275 or ENSOTSG00005019325 or abca1b or ENSOTSG00005040583

1306. HMR_8944, EC 6.2.1.-
   adrenic acid [extracellular] + Na+ [extracellular] => adrenic acid [cytosol] + Na+ [cytosol]
   Genes: ENSOTSG00005000872 or ENSOTSG00005004372 or LOC112257384 or LOC112235516 or slc27a6 or LOC112247300

1307. HMR_0312
   behenic acid [extracellular] => behenic acid [cytosol]
   Genes: ENSOTSG00005000872 or ENSOTSG00005001275 or LOC112229420 or LOC112264446 or LOC112214852 or ENSOTSG00005004312 or ENSOTSG00005004372 or ENSOTSG00005006591 or fabp6 or ENSOTSG00005009169 or ENSOTSG00005009873 or ENSOTSG00005009875 or LOC112248807 or ENSOTSG00005011486 or fabp2 or LOC112238415 or ENSOTSG00005018455 or LOC112237043 or LOC112250134 or LOC112222635 or ENSOTSG00005030393 or LOC112257384 or LOC112264581 or ENSOTSG00005034315 or ENSOTSG00005034510 or ENSOTSG00005037173 or ENSOTSG00005039692 or LOC112235516 or slc27a6 or ENSOTSG00005042627 or LOC112247300 or ENSOTSG00005044844 or LOC112249715 or LOC112262282 or ENSOTSG00005046909 or LOC112267817

1308. HMR 0317 (HMR_0317)
   ATP [cytosol] + behenic acid [cytosol] + H2O [cytosol] => ADP [cytosol] + behenic acid [extracellular] + H+ [cytosol] + Pi [cytosol]
   Genes: ENSOTSG00005015678 or LOC112256275 or ENSOTSG00005019325 or abca1b or ENSOTSG00005040583

1309. HMR_0340
   cerotic acid [extracellular] => cerotic acid [cytosol]
   Genes: ENSOTSG00005000872 or ENSOTSG00005001275 or LOC112229420 or LOC112264446 or LOC112214852 or ENSOTSG00005004312 or ENSOTSG00005004372 or ENSOTSG00005006591 or fabp6 or ENSOTSG00005009169 or ENSOTSG00005009873 or ENSOTSG00005009875 or LOC112248807 or ENSOTSG00005011486 or fabp2 or LOC112238415 or ENSOTSG00005018455 or LOC112237043 or LOC112250134 or LOC112222635 or ENSOTSG00005030393 or LOC112257384 or LOC112264581 or ENSOTSG00005034315 or ENSOTSG00005034510 or ENSOTSG00005037173 or ENSOTSG00005039692 or LOC112235516 or slc27a6 or ENSOTSG00005042627 or LOC112247300 or ENSOTSG00005044844 or LOC112249715 or LOC112262282 or ENSOTSG00005046909 or LOC112267817

1310. HMR 0343 (HMR_0343)
   ATP [cytosol] + cerotic acid [cytosol] + H2O [cytosol] => ADP [cytosol] + cerotic acid [extracellular] + H+ [cytosol] + Pi [cytosol]
   Genes: ENSOTSG00005015678 or LOC112256275 or ENSOTSG00005019325 or abca1b or ENSOTSG00005040583

1311. HMR 0322 (HMR_0322)
   cis-cetoleic acid [extracellular] => cis-cetoleic acid [cytosol]
   Genes: ENSOTSG00005000872 or ENSOTSG00005001275 or LOC112229420 or LOC112264446 or LOC112214852 or ENSOTSG00005004312 or ENSOTSG00005004372 or ENSOTSG00005006591 or fabp6 or ENSOTSG00005009169 or ENSOTSG00005009873 or ENSOTSG00005009875 or LOC112248807 or ENSOTSG00005011486 or fabp2 or LOC112238415 or ENSOTSG00005018455 or LOC112237043 or LOC112250134 or LOC112222635 or ENSOTSG00005030393 or LOC112257384 or LOC112264581 or ENSOTSG00005034315 or ENSOTSG00005034510 or ENSOTSG00005037173 or ENSOTSG00005039692 or LOC112235516 or slc27a6 or ENSOTSG00005042627 or LOC112247300 or ENSOTSG00005044844 or LOC112249715 or LOC112262282 or ENSOTSG00005046909 or LOC112267817

1312. HMR 0325 (HMR_0325)
   ATP [cytosol] + cis-cetoleic acid [cytosol] + H2O [cytosol] => ADP [cytosol] + cis-cetoleic acid [extracellular] + H+ [cytosol] + Pi [cytosol]
   Genes: ENSOTSG00005015678 or LOC112256275 or ENSOTSG00005019325 or abca1b or ENSOTSG00005040583

1313. HMR_0318
   cis-erucic acid [extracellular] => cis-erucic acid [cytosol]
   Genes: ENSOTSG00005000872 or ENSOTSG00005001275 or LOC112229420 or LOC112264446 or LOC112214852 or ENSOTSG00005004312 or ENSOTSG00005004372 or ENSOTSG00005006591 or fabp6 or ENSOTSG00005009169 or ENSOTSG00005009873 or ENSOTSG00005009875 or LOC112248807 or ENSOTSG00005011486 or fabp2 or LOC112238415 or ENSOTSG00005018455 or LOC112237043 or LOC112250134 or LOC112222635 or ENSOTSG00005030393 or LOC112257384 or LOC112264581 or ENSOTSG00005034315 or ENSOTSG00005034510 or ENSOTSG00005037173 or ENSOTSG00005039692 or LOC112235516 or slc27a6 or ENSOTSG00005042627 or LOC112247300 or ENSOTSG00005044844 or LOC112249715 or LOC112262282 or ENSOTSG00005046909 or LOC112267817

1314. HMR 0321 (HMR_0321)
   ATP [cytosol] + cis-erucic acid [cytosol] + H2O [cytosol] => ADP [cytosol] + cis-erucic acid [extracellular] + H+ [cytosol] + Pi [cytosol]
   Genes: ENSOTSG00005015678 or LOC112256275 or ENSOTSG00005019325 or abca1b or ENSOTSG00005040583

1315. HMR 0292 (HMR_0292)
   cis-gondoic acid [extracellular] => cis-gondoic acid [cytosol]
   Genes: ENSOTSG00005000872 or ENSOTSG00005001275 or LOC112229420 or LOC112264446 or LOC112214852 or ENSOTSG00005004312 or ENSOTSG00005004372 or ENSOTSG00005006591 or fabp6 or ENSOTSG00005009169 or ENSOTSG00005009873 or ENSOTSG00005009875 or LOC112248807 or ENSOTSG00005011486 or fabp2 or LOC112238415 or ENSOTSG00005018455 or LOC112237043 or LOC112250134 or LOC112222635 or ENSOTSG00005030393 or LOC112257384 or LOC112264581 or ENSOTSG00005034315 or ENSOTSG00005034510 or ENSOTSG00005037173 or ENSOTSG00005039692 or LOC112235516 or slc27a6 or ENSOTSG00005042627 or LOC112247300 or ENSOTSG00005044844 or LOC112249715 or LOC112262282 or ENSOTSG00005046909 or LOC112267817

1316. HMR_0295
   ATP [cytosol] + cis-gondoic acid [cytosol] + H2O [cytosol] => ADP [cytosol] + cis-gondoic acid [extracellular] + H+ [cytosol] + Pi [cytosol]
   Genes: ENSOTSG00005015678 or LOC112256275 or ENSOTSG00005019325 or abca1b or ENSOTSG00005040583

1317. Transport of 11-Cis-Eicosenoate, Active (CE2510ABCt)
   ATP [cytosol] + cis-gondoic acid [extracellular] + H2O [cytosol] => ADP [cytosol] + cis-gondoic acid [cytosol] + H+ [cytosol] + Pi [cytosol]
   Genes: ENSOTSG00005000872 or ENSOTSG00005004372 or ENSOTSG00005018862 or ENSOTSG00005019040 or ENSOTSG00005019098 or ENSOTSG00005020114 or ENSOTSG00005020279 or ENSOTSG00005021189 or ENSOTSG00005022124 or ENSOTSG00005024466 or LOC112257384 or LOC112235516 or slc27a6 or LOC112247300
   Evidence: PMID 16868315, 17901542, 17495600

1318. HMR_0258
   cis-vaccenic acid [extracellular] => cis-vaccenic acid [cytosol]
   Genes: ENSOTSG00005000872 or ENSOTSG00005001275 or LOC112229420 or LOC112264446 or LOC112214852 or ENSOTSG00005004312 or ENSOTSG00005004372 or ENSOTSG00005006591 or fabp6 or ENSOTSG00005009169 or ENSOTSG00005009873 or ENSOTSG00005009875 or LOC112248807 or ENSOTSG00005011486 or fabp2 or LOC112238415 or ENSOTSG00005018455 or LOC112237043 or LOC112250134 or LOC112222635 or ENSOTSG00005030393 or LOC112257384 or LOC112264581 or ENSOTSG00005034315 or ENSOTSG00005034510 or ENSOTSG00005037173 or ENSOTSG00005039692 or LOC112235516 or slc27a6 or ENSOTSG00005042627 or LOC112247300 or ENSOTSG00005044844 or LOC112249715 or LOC112262282 or ENSOTSG00005046909 or LOC112267817